Organism: [Mycoplasma] phocae. Proteins placed by automatic annotation (unreviewed entries).

Sub-pathway: D-glyceraldehyde 3-phosphate from glycerone phosphate
Step 1 of 1: triose-phosphate isomerase (EC 5.3.1.1). Genes: DA803_00900 (A0A2Z5IQR6)
  D-glyceraldehyde 3-phosphate = dihydroxyacetone phosphate [RHEA:18585]

Sub-pathway: pyruvate from D-glyceraldehyde 3-phosphate
Step 2 of 5: phosphoglycerate kinase (EC 2.7.2.3). Genes: pgk (DA803_00570, A0A2Z5IPH2)
  (2R)-3-phosphoglycerate + ATP = (2R)-3-phospho-glyceroyl phosphate + ADP [RHEA:14801]
Step 3 of 5: phosphoglycerate mutase (2,3-diphosphoglycerate-dependent) (EC 5.4.2.11); phosphoglycerate mutase (2,3-diphosphoglycerate-independent) (EC 5.4.2.12). Genes: gpmI (DA803_03215, A0A2Z5IQN5)
  (2R)-2-phosphoglycerate = (2R)-3-phosphoglycerate [RHEA:15901]
Step 4 of 5: phosphopyruvate hydratase (EC 4.2.1.11). Genes: eno (DA803_00475, A0A2Z5IPZ8)
  (2R)-2-phosphoglycerate = phosphoenolpyruvate + H2O [RHEA:10164]
Step 5 of 5: pyruvate kinase (EC 2.7.1.40). Genes: pyk (DA803_02630, A0A2Z5IQE4)
  pyruvate + ATP = phosphoenolpyruvate + ADP + H(+) [RHEA:18157]

Pathway: glycolysis (carbohydrate degradation) in [Mycoplasma] phocae.
